Htra2
Organism: Mus musculus (translated from human by orthology)
Identifier: Q9JIY5
Protein name: Serine protease HTRA2, mitochondrial

Regulation collected from pathway and interaction resources:
Birc6 (Dual E2 ubiquitin-conjugating enzyme/E3 ubiquitin-protein ligase BIRC6) inhibits Htra2 [Cui2007, HINT, HPRD, InnateDB, SPIKE, Wang; PMID 15300255, 15507451, 36758104, 36758105, 36758106, 15200957, 15781261, 16713569]
Mapk14 (Mitogen-activated protein kinase 14) acts on Htra2 [HINT, HPRD, PhosphoPoint, PhosphoSite, SPIKE; PMID 10644717, 17906618, 21701785, 24662565, 16713569]
Bak1 (Bcl-2 homologous antagonist/killer) activates Htra2 [SIGNOR, SPIKE; PMID 14585074, 12232790]
Bax (Apoptosis regulator BAX) activates Htra2 [SIGNOR, SPIKE; PMID 14585074, 12232790]
Bid (BH3-interacting domain death agonist) acts on Htra2 [Macrophage; PMID 15153524, 15475455]
Cdk5 (Cyclin-dependent kinase 5) activates Htra2 [ELM, PhosphoSite, REACH, SIGNOR, Sparser, iPTMnet; PMID 21701498, 22675361]
Pink1 (Serine/threonine-protein kinase PINK1, mitochondrial) activates Htra2 [KEGG, REACH, SIGNOR, iPTMnet; PMID 17906618, 30013019]
Akt1 (RAC-alpha serine/threonine-protein kinase) inhibits Htra2 [PhosphoSite, SIGNOR, iPTMnet; PMID 17311912]
Arel1 (Apoptosis-resistant E3 ubiquitin protein ligase 1) inhibits Htra2 [SIGNOR; PMID 23479728]
Park7 (Parkinson disease protein 7 homolog) activates Htra2 [SPIKE; PMID 19282869]
Signalling regulators without a cited paper, each acts on Htra2: Mapk12 [PhosphoSite, iPTMnet]
Esr1 (Estrogen receptor) induces transcription of Htra2 [TRRUST, DoRothEA confidence D; PMID 21486948]
Phosphorylation at Ser142 by Pink1 [REACH, SIGNOR; PMID 17906618, 30013019]; Mapk12 [PhosphoSite]; Mapk14 [PhosphoSite]
Phosphorylation at Ser212 by Akt1 [PhosphoSite, SIGNOR; PMID 17311912]; Akt2 [SIGNOR; PMID 17311912]
Phosphorylation at Ser400 by Cdk5 [PhosphoSite, REACH, SIGNOR, Sparser; PMID 21701498, 22675361]
Binding partners, no direction known: Birc7 [HINT, HPRD, IntAct, Lit-BM-17, SPIKE; PMID 11801603, 33961781, 26186194, 17145710]; Csn2 [HINT, HPRD; PMID 11583623, 15201285, 10971580]; Diablo [HPRD, Lit-BM-17, SPIKE; PMID 11604410, 11606597, 16713569]; Rnps1 [HINT, SPIKE; PMID 17353931, 31617661, 17145710]; Traf2 [BioGRID, HINT; PMID 33229071, 20562859, 33961781]; Usp7 [HPRD, SPIKE; PMID 16713569]